Fatty acid biosynthesis in Ascosphaera apis ARSEF 7405

Class: Lipid metabolism. Proteins placed by automatic annotation (unreviewed entries).

Member: very-long-chain (3R)-3-hydroxyacyl-CoA dehydratase (EC 4.2.1.134). Genes: AAP_01994 (A0A168AGK5)
  a very-long-chain (3R)-3-hydroxyacyl-CoA = a very-long-chain (2E)-enoyl-CoA + H2O [RHEA:45812]
Member: very-long-chain 3-oxoacyl-CoA reductase (EC 1.1.1.330). Genes: AAP_02608 (A0A167ZVC7)
  a very-long-chain (3R)-3-hydroxyacyl-CoA + NADP(+) = a very-long-chain 3-oxoacyl-CoA + NADPH + H(+) [RHEA:48680]
